AGORA2 Lactobacillus agilis UMNLA4: Cholesterol metabolism
Organism: Lactobacillus agilis UMNLA4
5 reactions and 3 genes.
Reactions are grouped by the subsystem they have in other AGORA2 strains.

- Dimethylallyl diphosphate + Isopentenyl diphosphate -> Geranyl diphosphate + Diphosphate in the cytoplasm. Dimethylallyltranstransferase (EC 2.5.1.1), encoded by unknown gene and AYP72_RS01115 and unknown genes.
- Geranyl diphosphate + Isopentenyl diphosphate -> Farnesyl diphosphate + Diphosphate in the cytoplasm. Geranyltranstransferase (EC 2.5.1.10), encoded by unknown gene and AYP72_RS01115 and unknown genes.
- Farnesyl diphosphate + Isopentenyl diphosphate -> 2-trans,6-trans,10-trans-geranylgeranyl diphosphate(3-) + Diphosphate in the cytoplasm. Farnesyltranstransferase (EC 2.5.1.29), encoded by AYP72_RS08800.
- Farnesyl diphosphate + Isopentenyl diphosphate -> Diphosphate + trans,trans,cis-Geranylgeranyl diphosphate in the cytoplasm. Farnesyltranstransferase (Trans, Trans, Cis-Geranylgeranyl Diphosphate-Generating) (EC 2.5.1.-), encoded by AYP72_RS06735.
- CoA + (R)-mevalonate + 2 NADP+ <-> 2 H+ + Hydroxymethylglutaryl-CoA + 2 NADPH in the cytoplasm. (R)-Mevalonate:NADP+ Oxidoreductase (Coa Acylating) (EC 1.1.1.34), no gene assigned.